AGORA2 Corynebacterium provencense DSM 101074: Fatty acid oxidation
Organism: Corynebacterium provencense DSM 101074
13 reactions and 8 genes.

1. acetyl-CoA C-acyltransferase (butanoyl-CoA) (r), EC 2.3.1.16
   Acetyl-CoA + Butanoyl-CoA ⇌ 3-Oxohexanoyl-CoA + CoA  (cytosol)
   Genes: (BN3906_RS05440 or BN3906_RS02190 or BN3906_RS07000 or BN3906_RS12090) or (BN3906_RS05440 or BN3906_RS02190 or BN3906_RS07000)
   MetaNetX MNXR343

2. acetyl-CoA C-acyltransferase (hexanoyl-CoA) (r), EC 2.3.1.16
   Acetyl-CoA + Hexanoyl-CoA (n-C6:0CoA) ⇌ 3-Oxooctanoyl-CoA + CoA  (cytosol)
   Genes: BN3906_RS05440 or BN3906_RS02190 or BN3906_RS12090 or BN3906_RS07000
   MetaNetX MNXR344

3. acetyl-CoA C-acyltransferase (octanoyl-CoA) (r), EC 2.3.1.16
   Acetyl-CoA + Octanoyl-CoA (n-C8:0CoA) ⇌ 3-Oxodecanoyl-CoA + CoA  (cytosol)
   Genes: (BN3906_RS02190 or BN3906_RS05440 or BN3906_RS07000 or BN3906_RS12090) or (BN3906_RS02190 or BN3906_RS05440 or BN3906_RS07000 or BN3906_RS12090)
   MetaNetX MNXR345

4. acetyl-CoA C-acyltransferase (decanoyl-CoA) (r), EC 2.3.1.16
   Acetyl-CoA + Decanoyl-CoA (n-C10:0CoA) ⇌ 3-Oxododecanoyl-CoA + CoA  (cytosol)
   Genes: (BN3906_RS05440 or BN3906_RS02190 or BN3906_RS12090 or BN3906_RS07000) or (BN3906_RS02190 or BN3906_RS05440 or BN3906_RS12090 or BN3906_RS07000)
   MetaNetX MNXR346

5. acetyl-CoA C-acyltransferase (dodecanoyl-CoA) (r), EC 2.3.1.16
   Acetyl-CoA + Dodecanoyl-CoA (n-C12:0CoA) ⇌ 3-Oxotetradecanoyl-CoA + CoA  (cytosol)
   Genes: (BN3906_RS05440 or BN3906_RS02190 or BN3906_RS12090 or BN3906_RS07000) or (BN3906_RS02190 or BN3906_RS05440 or BN3906_RS12090 or BN3906_RS07000)
   MetaNetX MNXR347

6. acetyl-CoA C-acyltransferase (tetradecanoyl-CoA) (r), EC 2.3.1.16
   Acetyl-CoA + Tetradecanoyl-CoA (n-C14:0CoA) ⇌ 3-oxopalmitoyl-CoA(4-) + CoA  (cytosol)
   Genes: BN3906_RS12090 or BN3906_RS07000 or BN3906_RS02190 or BN3906_RS05440
   MetaNetX MNXR348

7. Acetyl Coenzyme A Carboxylase, EC 6.4.1.2
   Acetyl-CoA + ATP + Bicarbonate → ADP + H+ + Malonyl-CoA + phosphate  (cytosol)
   Genes: (BN3906_RS10735 or BN3906_RS02650) or (BN3906_RS10735 or BN3906_RS02650)
   Rhea 11311; KEGG R00742; MetaNetX MNXR95219

8. Acetyl Coenzyme A Acp Transacylase, EC 2.3.1.38
   acyl carrier protein + Acetyl-CoA ⇌ Acetyl-ACP + CoA  (cytosol)
   Genes: BN3906_RS10730
   MetaNetX MNXR35617

9. fatty-acid-CoA thioesterase (dodecanoate), EC 3.1.2.2
   Dodecanoyl-CoA (n-C12:0CoA) + H2O → CoA + laurate + H+  (cytosol)
   Genes: BN3906_RS11650

10. fatty-acid-CoA thioesterase (tetradecenoate)
   H2O + Tetradecenoyl-CoA (n-C14:1CoA) → CoA + H+ + tetradecenoate (n-C14:1)  (cytosol)
   Genes: BN3906_RS11650

11. fatty-acid-CoA thioesterase (hexadecanoate), EC 3.1.2.2, 3.1.2.22
   H2O + Palmitoyl-CoA (n-C16:0CoA) → CoA + H+ + Hexadecanoate (n-C16:0)  (cytosol)
   Genes: BN3906_RS11650
   Rhea 16648; KEGG R01274; MetaNetX MNXR99131

12. fatty-acid-CoA thioesterase (octadecanoate), EC 3.1.2.2
   H2O + Stearoyl-CoA (n-C18:0CoA) → CoA + H+ + octadecanoate (n-C18:0)  (cytosol)
   Genes: BN3906_RS11650
   Rhea 30142; KEGG R08174; MetaNetX MNXR99133

13. fatty-acid-CoA thioesterase (tetradecanoate), EC 3.1.2.2
   H2O + Tetradecanoyl-CoA (n-C14:0CoA) → CoA + H+ + tetradecanoate (n-C14:0)  (cytosol)
   Genes: BN3906_RS11650